AGORA2 Faecalibacterium prausnitzii ERR2221188: Glycerophospholipid metabolism (part 1 of 2)
Organism: Faecalibacterium prausnitzii ERR2221188
144 reactions and 17 genes.

1. 14-methyl-hexa-decanoyl-ACP[acyl-carrier-protein] transferase (AIHPDCOATA), EC 2.3.1.180
   14-methyl-hexa-decanoyl-ACP + Coenzyme A <-> acyl carrier protein + fa12coa,Anteiso-C17:0 CoA Anteisoheptadecanoyl-CoA  (cytosol)
   Genes: ERR2221188.contigs.RAST.CDS.2746
   MetaNetX MNXR53361

2. 2-methylbutanoyl-CoA[acyl-carrier-protein] transferase (2MBCOATA), EC 2.3.1.180
   2-methylbutanoyl-CoA(4-) + acyl carrier protein <-> 2-methylbutanoyl-ACP,2-methylbutyryl-ACP + Coenzyme A  (cytosol)
   Genes: ERR2221188.contigs.RAST.CDS.2746
   MetaNetX MNXR53357

3. 12-methyl-tetra-decanoyl-ACP[acyl-carrier-protein] transferase (AIPDCOATA), EC 2.3.1.180
   12-methyl-tetra-decanoyl-ACP + Coenzyme A <-> acyl carrier protein + fa4coa,Anteiso-C15:0 CoA Anteisopentadecanoyl-CoA  (cytosol)
   Genes: ERR2221188.contigs.RAST.CDS.2746
   MetaNetX MNXR53360

4. 2-methylpropionyl-CoA[acyl-carrier-protein] transferase (IBCOATA), EC 2.3.1.180
   acyl carrier protein + isobutyryl-CoA(4-) <-> 2-methylpropionyl-ACP,isobutyryl-ACP + Coenzyme A  (cytosol)
   Genes: ERR2221188.contigs.RAST.CDS.2746
   MetaNetX MNXR53359

5. 14-methyl-pentadecanoyl-ACP[acyl-carrier-protein] transferase (IHDCOATA), EC 2.3.1.180
   14-methyl-pentadecanoyl-ACP + Coenzyme A <-> acyl carrier protein + fa6coa,Iso-C16:0 CoA Isohexadecanoyl-CoA  (cytosol)
   Genes: ERR2221188.contigs.RAST.CDS.2746
   MetaNetX MNXR53365

6. 15-methyl-hexa-decanoyl-ACP[acyl-carrier-protein] transferase (IHPDCOATA), EC 2.3.1.180
   15-methyl-hexa-decanoyl-ACP + Coenzyme A <-> acyl carrier protein + fa11coa, Iso-C17:0 CoA Isoheptadecanoyl-CoA  (cytosol)
   Genes: ERR2221188.contigs.RAST.CDS.2746
   MetaNetX MNXR53363

7. 13-methyl-tetra-decanoyl-ACP[acyl-carrier-protein] transferase (IPDCOATA), EC 2.3.1.180
   13-methyl-tetra-decanoyl-ACP + Coenzyme A <-> acyl carrier protein + fa3coa,Iso-C15:0 CoA Isopentadecanoyl-CoA  (cytosol)
   Genes: ERR2221188.contigs.RAST.CDS.2746
   MetaNetX MNXR53362

8. 12-methyl-tridecanoyl-ACP[acyl-carrier-protein] transferase (ITDCOATA), EC 2.3.1.180
   12-methyl-tridecanoyl-ACP + Coenzyme A <-> acyl carrier protein + fa1coa,Iso-C14:0 CoA Isotetradecanoyl-CoA  (cytosol)
   Genes: ERR2221188.contigs.RAST.CDS.2746
   MetaNetX MNXR53364

9. 3-methylbutanoyl-CoA[acyl-carrier-protein] transferase (IVCOATA), EC 2.3.1.180
   acyl carrier protein + Isovaleryl-CoA <-> 3-methylbutanoyl-ACP,isovaleryl-ACP + Coenzyme A  (cytosol)
   Genes: ERR2221188.contigs.RAST.CDS.2746
   MetaNetX MNXR53358

10. hexadecanoyl-ACP[acyl-carrier-protein] transferase (PMTCOATA), EC 2.3.1.180
   Coenzyme A + Palmitoyl-ACP (n-C16:0ACP) <-> acyl carrier protein + Palmitoyl-CoA (n-C16:0CoA)  (cytosol)
   Genes: ERR2221188.contigs.RAST.CDS.2746
   MetaNetX MNXR78083

11. stearyl-ACP[acyl-carrier-protein] transferase (STCOATA), EC 2.3.1.180
   Coenzyme A + Octadecanoyl-ACP (n-C18:0ACP) <-> acyl carrier protein + Stearoyl-CoA (n-C18:0CoA)  (cytosol)
   Genes: ERR2221188.contigs.RAST.CDS.2746
   MetaNetX MNXR53368

12. tetradecanoyl-ACP[acyl-carrier-protein] transferase (TDCOATA), EC 2.3.1.180
   Coenzyme A + Myristoyl-ACP (n-C14:0ACP) <-> acyl carrier protein + Tetradecanoyl-CoA (n-C14:0CoA)  (cytosol)
   Genes: ERR2221188.contigs.RAST.CDS.2746
   MetaNetX MNXR53366

13. myristoyl-1-acylglycerol-3-phosphate O-acyltransferase (ACOAAGPAT140), EC 2.3.1.51
   1-tetradecanoyl-sn-glycerol 3-phosphate + Tetradecanoyl-CoA (n-C14:0CoA) -> Coenzyme A + 1,2-ditetradecanoyl-sn-glycerol 3-phosphate  (cytosol)
   Genes: ERR2221188.contigs.RAST.CDS.459 or ERR2221188.contigs.RAST.CDS.2906
   MetaNetX MNXR94333

14. CDP-diacylglycerol synthetase (n-C14:0) (DASYN140), EC 2.7.7.41
   CTP + proton + 1,2-ditetradecanoyl-sn-glycerol 3-phosphate -> CDP-1,2-ditetradecanoylglycerol + Diphosphate  (cytosol)
   Genes: ERR2221188.contigs.RAST.CDS.1386
   MetaNetX MNXR82152

15. Phosphatidylglycerol synthase (n-C14:0) (PGSA140), EC 2.7.8.5
   CDP-1,2-ditetradecanoylglycerol + Glycerol 3-phosphate -> CMP + proton + Phosphatidylglycerophosphate (ditetradecanoyl, n-C14:0)  (cytosol)
   Genes: ERR2221188.contigs.RAST.CDS.830
   MetaNetX MNXR69693

16. phosphatidylglycerol phosphate phosphatase (n-C14:0) (PGPP140), EC 3.1.3.27
   Water + Phosphatidylglycerophosphate (ditetradecanoyl, n-C14:0) -> Phosphatidylglycerol (ditetradecanoyl, n-C14:0) + hydrogenphosphate  (cytosol)
   Genes: ERR2221188.contigs.RAST.CDS.650
   MetaNetX MNXR94243

17. myristoyl-cardiolipin synthase (CLPNS140), EC 2.7.8.-
   2 Phosphatidylglycerol (ditetradecanoyl, n-C14:0) <-> cardiolipin (tetratetradecanoyl, n-C14:0) + Glycerol  (cytosol)
   Genes: ERR2221188.contigs.RAST.CDS.1053 or ERR2221188.contigs.RAST.CDS.2182 or ERR2221188.contigs.RAST.CDS.2193 or ERR2221188.contigs.RAST.CDS.775
   MetaNetX MNXR94338

18. palmitoyl-cardiolipin synthase (CLPNS160), EC 2.7.8.-
   2 Phosphatidylglycerol (dihexadecanoyl, n-C16:0) <-> cardiolipin (tetrahexadecanoyl, n-C16:0) + Glycerol  (cytosol)
   Genes: ERR2221188.contigs.RAST.CDS.775 or ERR2221188.contigs.RAST.CDS.2193 or ERR2221188.contigs.RAST.CDS.2182 or ERR2221188.contigs.RAST.CDS.1053
   MetaNetX MNXR80553

19. stearoyl-cardiolipin synthase (CLPNS180), EC 2.7.8.-
   2 Phosphatidylglycerol (dioctadecanoyl, n-C18:0) <-> cardiolipin (tetraoctadecanoyl, n-C18:0) + Glycerol  (cytosol)
   Genes: ERR2221188.contigs.RAST.CDS.2193 or ERR2221188.contigs.RAST.CDS.775 or ERR2221188.contigs.RAST.CDS.1053 or ERR2221188.contigs.RAST.CDS.2182
   MetaNetX MNXR80555

20. anteisopentadecanoyl-cardiolipin synthase (CLPNSAI15), EC 2.7.8.-
   2 Phosphatidylglycerol (12-methyl-tetradecanoyl, anteiso-C15) <-> cardiolipin (12-methyl-tetradecanoyl, anteiso-C15) + Glycerol  (cytosol)
   Genes: ERR2221188.contigs.RAST.CDS.2193 or ERR2221188.contigs.RAST.CDS.775 or ERR2221188.contigs.RAST.CDS.2182 or ERR2221188.contigs.RAST.CDS.1053
   MetaNetX MNXR80560

21. anteisoheptadecanoyl-cardiolipin synthase (CLPNSAI17), EC 2.7.8.-
   2 Phosphatidylglycerol (14-methyl-hexadecanoyl, anteiso-C17) <-> cardiolipin (14-methyl-hexadecanoyl, anteiso-C17) + Glycerol  (cytosol)
   Genes: ERR2221188.contigs.RAST.CDS.2193 or ERR2221188.contigs.RAST.CDS.775 or ERR2221188.contigs.RAST.CDS.2182 or ERR2221188.contigs.RAST.CDS.1053
   MetaNetX MNXR80557

22. isotetradecanoyl-cardiolipin synthase (CLPNSI14), EC 2.7.8.-
   2 Phosphatidylglycerol (12-methyltridecanoyl, iso-C14) <-> cardiolipin (12-methyl-tridecanoyl, iso-C14) + Glycerol  (cytosol)
   Genes: ERR2221188.contigs.RAST.CDS.2193 or ERR2221188.contigs.RAST.CDS.775 or ERR2221188.contigs.RAST.CDS.1053 or ERR2221188.contigs.RAST.CDS.2182
   MetaNetX MNXR80558

23. isopentadecanoyl-cardiolipin synthase (CLPNSI15), EC 2.7.8.-
   2 Phosphatidylglycerol (13-methyltetradecanoyl, iso-C15) <-> cardiolipin (13-methyl-tetradecanoyl, iso-C15) + Glycerol  (cytosol)
   Genes: ERR2221188.contigs.RAST.CDS.2182 or ERR2221188.contigs.RAST.CDS.1053 or ERR2221188.contigs.RAST.CDS.2193 or ERR2221188.contigs.RAST.CDS.775
   MetaNetX MNXR80559

24. isohexadecanoyl-cardiolipin synthase (CLPNSI16), EC 2.7.8.-
   2 Phosphatidylglycerol (14-methylpentadecanoyl, iso-C16) <-> cardiolipin (14-methyl-pentadecanoyl, iso-C16) + Glycerol  (cytosol)
   Genes: ERR2221188.contigs.RAST.CDS.2182 or ERR2221188.contigs.RAST.CDS.1053 or ERR2221188.contigs.RAST.CDS.775 or ERR2221188.contigs.RAST.CDS.2193
   MetaNetX MNXR80561

25. isoheptadecanoyl-cardiolipin synthase (CLPNSI17), EC 2.7.8.-
   2 Phosphatidylglycerol (15-methyl-hexadecanoyl, iso-C17) <-> cardiolipin (15-methyl-hexadecanoyl, iso-C17) + Glycerol  (cytosol)
   Genes: ERR2221188.contigs.RAST.CDS.775 or ERR2221188.contigs.RAST.CDS.2193 or ERR2221188.contigs.RAST.CDS.2182 or ERR2221188.contigs.RAST.CDS.1053
   MetaNetX MNXR80556

26. stearoyl-1-acylglycerol-3-phosphate O-acyltransferase (ACOAAGPAT180), EC 2.3.1.51
   1-octadecanoyl-sn-glycerol 3-phosphate + Stearoyl-CoA (n-C18:0CoA) -> Coenzyme A + 1,2-dioctadecanoyl-sn-glycerol 3-phosphate  (cytosol)
   Genes: ERR2221188.contigs.RAST.CDS.459 or ERR2221188.contigs.RAST.CDS.2906
   MetaNetX MNXR94334

27. CDP-diacylglycerol synthetase (n-C18:0) (DASYN180), EC 2.7.7.41
   CTP + proton + 1,2-dioctadecanoyl-sn-glycerol 3-phosphate -> CDP-1,2-dioctadecanoylglycerol + Diphosphate  (cytosol)
   Genes: ERR2221188.contigs.RAST.CDS.1386
   MetaNetX MNXR82154

28. Phosphatidylglycerol synthase (n-C18:0) (PGSA180), EC 2.7.8.5
   CDP-1,2-dioctadecanoylglycerol + Glycerol 3-phosphate -> CMP + proton + Phosphatidylglycerophosphate (dioctadecanoyl, n-C18:0)  (cytosol)
   Genes: ERR2221188.contigs.RAST.CDS.830
   MetaNetX MNXR69698

29. phosphatidylglycerol phosphate phosphatase (n-C18:0) (PGPP180), EC 3.1.3.27
   Water + Phosphatidylglycerophosphate (dioctadecanoyl, n-C18:0) -> Phosphatidylglycerol (dioctadecanoyl, n-C18:0) + hydrogenphosphate  (cytosol)
   Genes: ERR2221188.contigs.RAST.CDS.650
   MetaNetX MNXR69686

30. Phosphatidylserine syntase (n-C18:0) (PSSA180), EC 2.7.8.8
   CDP-1,2-dioctadecanoylglycerol + L-serine -> CMP + proton + phosphatidylserine (dioctadecanoyl, n-C18:0)  (cytosol)
   MetaNetX MNXR69817

31. Phosphatidylserine decarboxylase (n-C18:0) (PSD180), EC 4.1.1.65
   proton + phosphatidylserine (dioctadecanoyl, n-C18:0) -> Carbon dioxide + phosphatidylethanolamine (dioctadecanoyl, n-C18:0)  (cytosol)
   MetaNetX MNXR69806

32. palmitoyl-1-acylglycerol-3-phosphate O-acyltransferase (ACOAAGPAT160), EC 2.3.1.51
   1-hexadecanoyl-sn-glycerol 3-phosphate + Palmitoyl-CoA (n-C16:0CoA) -> Coenzyme A + 1,2-dihexadecanoyl-sn-glycerol 3-phosphate  (cytosol)
   Genes: ERR2221188.contigs.RAST.CDS.2906 or ERR2221188.contigs.RAST.CDS.459
   MetaNetX MNXR94332

33. CDP-diacylglycerol synthetase (n-C16:0) (DASYN160), EC 2.7.7.41
   CTP + proton + 1,2-dihexadecanoyl-sn-glycerol 3-phosphate -> CDP-1,2-dihexadecanoylglycerol + Diphosphate  (cytosol)
   Genes: ERR2221188.contigs.RAST.CDS.1386
   MetaNetX MNXR82153

34. Phosphatidylglycerol synthase (n-C16:0) (PGSA160), EC 2.7.8.5
   CDP-1,2-dihexadecanoylglycerol + Glycerol 3-phosphate -> CMP + proton + Phosphatidylglycerophosphate (dihexadecanoyl, n-C16:0)  (cytosol)
   Genes: ERR2221188.contigs.RAST.CDS.830
   MetaNetX MNXR69695

35. phosphatidylglycerol phosphate phosphatase (n-C16:0) (PGPP160), EC 3.1.3.27
   Water + Phosphatidylglycerophosphate (dihexadecanoyl, n-C16:0) -> Phosphatidylglycerol (dihexadecanoyl, n-C16:0) + hydrogenphosphate  (cytosol)
   Genes: ERR2221188.contigs.RAST.CDS.650
   MetaNetX MNXR69683

36. isotetradecanoyl-1-acylglycerol-3-phosphate O-acyltransferase (ACOAAGPATI14), EC 2.3.1.51
   1-isotetradecanoyl-sn-glycerol 3-phosphate (12-methyl-tridecanoyl, iso-C14) + fa1coa,Iso-C14:0 CoA Isotetradecanoyl-CoA -> Coenzyme A + proton + 1,2-diisotetradecanoyl-sn-glycerol 3-phosphate (12-methyl-tridecanoyl, iso-C14)  (cytosol)
   Genes: ERR2221188.contigs.RAST.CDS.2906 or ERR2221188.contigs.RAST.CDS.459
   MetaNetX MNXR28673

37. isotetradecanoyl-phosphatidate cytidylyltransferase (DASYNI14), EC 2.7.7.41
   CTP + proton + 1,2-diisotetradecanoyl-sn-glycerol 3-phosphate (12-methyl-tridecanoyl, iso-C14) -> CDP-1,2-diisotetradecanoylglycerol (12-methyl-tridecanoyl, iso-C14) + Diphosphate  (cytosol)
   Genes: ERR2221188.contigs.RAST.CDS.1386
   MetaNetX MNXR80503

38. isotetradecanoyl-CDPdiacylglycerolsn-glycerol-3-phosphate 3-phosphatidyltransferase (PGSAI14), EC 2.7.8.5
   CDP-1,2-diisotetradecanoylglycerol (12-methyl-tridecanoyl, iso-C14) + Glycerol 3-phosphate -> CMP + proton + Phosphatidylglycerophosphate (12-methyltridecanoyl, iso-C14)  (cytosol)
   Genes: ERR2221188.contigs.RAST.CDS.830
   MetaNetX MNXR28718

39. isotetradecanoyl-Phosphatidylglycerophosphate phosphohydrolase (PGPPI14), EC 3.1.3.27
   Water + Phosphatidylglycerophosphate (12-methyltridecanoyl, iso-C14) -> Phosphatidylglycerol (12-methyltridecanoyl, iso-C14) + hydrogenphosphate  (cytosol)
   Genes: ERR2221188.contigs.RAST.CDS.650
   MetaNetX MNXR28724

40. isotetradecanoyl-glycerol-3-phosphate O-acyltransferase (G3PATI14), EC 2.3.1.15
   Glycerol 3-phosphate + proton + fa1coa,Iso-C14:0 CoA Isotetradecanoyl-CoA -> 1-isotetradecanoyl-sn-glycerol 3-phosphate (12-methyl-tridecanoyl, iso-C14) + Coenzyme A  (cytosol)
   Genes: ERR2221188.contigs.RAST.CDS.1506 and ERR2221188.contigs.RAST.CDS.1553
   MetaNetX MNXR28664

41. isopentadecanoyl-1-acylglycerol-3-phosphate O-acyltransferase (ACOAAGPATI15), EC 2.3.1.51
   1-isopentadecanoyl-sn-glycerol 3-phosphate (13-methyl-tetradecanoyl, iso-C15) + fa3coa,Iso-C15:0 CoA Isopentadecanoyl-CoA -> Coenzyme A + proton + 1,2-diisopentadecanoyl-sn-glycerol 3-phosphate (13-methyl-tetradecanoyl, iso-C15)  (cytosol)
   Genes: ERR2221188.contigs.RAST.CDS.459 or ERR2221188.contigs.RAST.CDS.2906
   MetaNetX MNXR28674

42. isopentadecanoyl-phosphatidate cytidylyltransferase (DASYNI15), EC 2.7.7.41
   CTP + proton + 1,2-diisopentadecanoyl-sn-glycerol 3-phosphate (13-methyl-tetradecanoyl, iso-C15) -> CDP-1,2-diisopentadecanoylglycerol (13-methyl-tetradecanoyl, iso-C15) + Diphosphate  (cytosol)
   Genes: ERR2221188.contigs.RAST.CDS.1386
   MetaNetX MNXR80504

43. isopentadecanoyl-CDPdiacylglycerolsn-glycerol-3-phosphate 3-phosphatidyltransferase (PGSAI15), EC 2.7.8.5
   CDP-1,2-diisopentadecanoylglycerol (13-methyl-tetradecanoyl, iso-C15) + Glycerol 3-phosphate -> CMP + proton + Phosphatidylglycerophosphate (13-methyltetradecanoyl, iso-C15)  (cytosol)
   Genes: ERR2221188.contigs.RAST.CDS.830
   MetaNetX MNXR28719

44. isopentadecanoyl-Phosphatidylglycerophosphate phosphohydrolase (PGPPI15), EC 3.1.3.27
   Water + Phosphatidylglycerophosphate (13-methyltetradecanoyl, iso-C15) -> Phosphatidylglycerol (13-methyltetradecanoyl, iso-C15) + hydrogenphosphate  (cytosol)
   Genes: ERR2221188.contigs.RAST.CDS.650
   MetaNetX MNXR28725

45. isopentadecanoyl-glycerol-3-phosphate O-acyltransferase (G3PATI15), EC 2.3.1.15
   Glycerol 3-phosphate + proton + fa3coa,Iso-C15:0 CoA Isopentadecanoyl-CoA -> 1-isopentadecanoyl-sn-glycerol 3-phosphate (13-methyl-tetradecanoyl, iso-C15) + Coenzyme A  (cytosol)
   Genes: ERR2221188.contigs.RAST.CDS.1506 and ERR2221188.contigs.RAST.CDS.1553
   MetaNetX MNXR28665

46. isoheptadecanoyl-1-acylglycerol-3-phosphate O-acyltransferase (ACOAAGPATI17), EC 2.3.1.51
   1-isoheptadecanoyl-sn-glycerol 3-phosphate (15-methyl-hexadecanoyl, iso-C17) + fa11coa, Iso-C17:0 CoA Isoheptadecanoyl-CoA -> Coenzyme A + 1,2-diisoheptadecanoyl-sn-glycerol 3-phosphate (15-methyl-hexadecanoyl, iso-C17)  (cytosol)
   Genes: ERR2221188.contigs.RAST.CDS.2906 or ERR2221188.contigs.RAST.CDS.459
   MetaNetX MNXR28672

47. isoheptadecanoyl-phosphatidate cytidylyltransferase (DASYNI17), EC 2.7.7.41
   CTP + proton + 1,2-diisoheptadecanoyl-sn-glycerol 3-phosphate (15-methyl-hexadecanoyl, iso-C17) -> CDP-1,2-diisoheptadecanoylglycerol (15-methyl-hexadecanoyl, iso-C17) + Diphosphate  (cytosol)
   Genes: ERR2221188.contigs.RAST.CDS.1386
   MetaNetX MNXR80501

48. isoheptadecanoyl-CDPdiacylglycerolsn-glycerol-3-phosphate 3-phosphatidyltransferase (PGSAI17), EC 2.7.8.5
   CDP-1,2-diisoheptadecanoylglycerol (15-methyl-hexadecanoyl, iso-C17) + Glycerol 3-phosphate -> CMP + proton + Phosphatidylglycerophosphate (15-methyl-hexadecanoyl, iso-C17)  (cytosol)
   Genes: ERR2221188.contigs.RAST.CDS.830
   MetaNetX MNXR28716

49. isoheptadecanoyl-Phosphatidylglycerophosphate phosphohydrolase (PGPPI17), EC 3.1.3.27
   Water + Phosphatidylglycerophosphate (15-methyl-hexadecanoyl, iso-C17) -> Phosphatidylglycerol (15-methyl-hexadecanoyl, iso-C17) + hydrogenphosphate  (cytosol)
   Genes: ERR2221188.contigs.RAST.CDS.650
   MetaNetX MNXR28722

50. isoheptadecanoyl-CDPdiacylglycerol-serine O-phosphatidyltransferase (PSSAI17), EC 2.7.8.8
   CDP-1,2-diisoheptadecanoylglycerol (15-methyl-hexadecanoyl, iso-C17) + L-serine -> CMP + proton + Phosphatidylserine (15-methyl-hexadecanoyl, iso-C17)  (cytosol)
   MetaNetX MNXR28683

51. isoheptadecanoyl-phosphatidylserine decarboxylase (PSDI17), EC 4.1.1.65
   proton + Phosphatidylserine (15-methyl-hexadecanoyl, iso-C17) -> Carbon dioxide + Phosphatidylethanolamine (15-methyl-hexadecanoyl, iso-C17)  (cytosol)
   MetaNetX MNXR28689

52. isoheptadecanoyl-glycerol-3-phosphate O-acyltransferase (G3PATI17), EC 2.3.1.15
   Glycerol 3-phosphate + fa11coa, Iso-C17:0 CoA Isoheptadecanoyl-CoA -> 1-isoheptadecanoyl-sn-glycerol 3-phosphate (15-methyl-hexadecanoyl, iso-C17) + Coenzyme A  (cytosol)
   Genes: ERR2221188.contigs.RAST.CDS.1553 and ERR2221188.contigs.RAST.CDS.1506
   MetaNetX MNXR28662

53. isohexadecanoyl-1-acylglycerol-3-phosphate O-acyltransferase (ACOAAGPATI16), EC 2.3.1.51
   1-isohexadecanoyl-sn-glycerol 3-phosphate (14-methyl-pentadecanoyl, iso-C16) + fa6coa,Iso-C16:0 CoA Isohexadecanoyl-CoA -> Coenzyme A + proton + 1,2-diisohexadecanoyl-sn-glycerol 3-phosphate (14-methyl-pentadecanoyl, iso-C16)  (cytosol)
   Genes: ERR2221188.contigs.RAST.CDS.459 or ERR2221188.contigs.RAST.CDS.2906
   MetaNetX MNXR28676

54. isohexadecanoyl-phosphatidate cytidylyltransferase (DASYNI16), EC 2.7.7.41
   CTP + proton + 1,2-diisohexadecanoyl-sn-glycerol 3-phosphate (14-methyl-pentadecanoyl, iso-C16) -> CDP-1,2-diisohexadecanoylglycerol (14-methyl-pentadecanoyl, iso-C16) + Diphosphate  (cytosol)
   Genes: ERR2221188.contigs.RAST.CDS.1386
   MetaNetX MNXR80506

55. isohexadecanoyl-CDPdiacylglycerolsn-glycerol-3-phosphate 3-phosphatidyltransferase (PGSAI16), EC 2.7.8.5
   CDP-1,2-diisohexadecanoylglycerol (14-methyl-pentadecanoyl, iso-C16) + Glycerol 3-phosphate -> CMP + proton + Phosphatidylglycerophosphate (14-methylpentadecanoyl, iso-C16)  (cytosol)
   Genes: ERR2221188.contigs.RAST.CDS.830
   MetaNetX MNXR28721

56. isohexadecanoyl-Phosphatidylglycerophosphate phosphohydrolase (PGPPI16), EC 3.1.3.27
   Water + Phosphatidylglycerophosphate (14-methylpentadecanoyl, iso-C16) -> Phosphatidylglycerol (14-methylpentadecanoyl, iso-C16) + hydrogenphosphate  (cytosol)
   Genes: ERR2221188.contigs.RAST.CDS.650
   MetaNetX MNXR28727

57. isohexadecanoyl-glycerol-3-phosphate O-acyltransferase (G3PATI16), EC 2.3.1.15
   Glycerol 3-phosphate + proton + fa6coa,Iso-C16:0 CoA Isohexadecanoyl-CoA -> 1-isohexadecanoyl-sn-glycerol 3-phosphate (14-methyl-pentadecanoyl, iso-C16) + Coenzyme A  (cytosol)
   Genes: ERR2221188.contigs.RAST.CDS.1553 and ERR2221188.contigs.RAST.CDS.1506
   MetaNetX MNXR28667

58. anteisopentadecanoyl-1-acylglycerol-3-phosphate O-acyltransferase (ACOAAGPATAI15), EC 2.3.1.51
   1-anteisopentadecanoyl-sn-glycerol 3-phosphate (12-methyl-tetradecanoyl, anteiso-C15) + fa4coa,Anteiso-C15:0 CoA Anteisopentadecanoyl-CoA -> Coenzyme A + proton + 1,2-dianteisopentadecanoyl-sn-glycerol 3-phosphate (12-methyl-tetradecanoyl, anteiso-C15)  (cytosol)
   Genes: ERR2221188.contigs.RAST.CDS.459 or ERR2221188.contigs.RAST.CDS.2906
   MetaNetX MNXR28675

59. anteisopentadecanoyl-phosphatidate cytidylyltransferase (DASYNAI15), EC 2.7.7.41
   CTP + proton + 1,2-dianteisopentadecanoyl-sn-glycerol 3-phosphate (12-methyl-tetradecanoyl, anteiso-C15) -> CDP-1,2-dianteisopentadecanoylglycerol (12-methyl-tetradecanoyl, anteiso-C15) + Diphosphate  (cytosol)
   Genes: ERR2221188.contigs.RAST.CDS.1386
   MetaNetX MNXR80505

60. anteisopentadecanoyl-CDPdiacylglycerolsn-glycerol-3-phosphate 3-phosphatidyltransferase (PGSAAI15), EC 2.7.8.5
   CDP-1,2-dianteisopentadecanoylglycerol (12-methyl-tetradecanoyl, anteiso-C15) + Glycerol 3-phosphate -> CMP + proton + Phosphatidylglycerophosphate (12-methyl-tetradecanoyl, anteiso-C15)  (cytosol)
   Genes: ERR2221188.contigs.RAST.CDS.830
   MetaNetX MNXR28720

61. anteisopentadecanoyl-Phosphatidylglycerophosphate phosphohydrolase (PGPPAI15), EC 3.1.3.27
   Water + Phosphatidylglycerophosphate (12-methyl-tetradecanoyl, anteiso-C15) -> Phosphatidylglycerol (12-methyl-tetradecanoyl, anteiso-C15) + hydrogenphosphate  (cytosol)
   Genes: ERR2221188.contigs.RAST.CDS.650
   MetaNetX MNXR28726

62. anteisopentadecanoyl-glycerol-3-phosphate O-acyltransferase (G3PATAI15), EC 2.3.1.15
   fa4coa,Anteiso-C15:0 CoA Anteisopentadecanoyl-CoA + Glycerol 3-phosphate + proton -> 1-anteisopentadecanoyl-sn-glycerol 3-phosphate (12-methyl-tetradecanoyl, anteiso-C15) + Coenzyme A  (cytosol)
   Genes: ERR2221188.contigs.RAST.CDS.1506 and ERR2221188.contigs.RAST.CDS.1553
   MetaNetX MNXR28666

63. anteisoheptadecanoyl-1-acylglycerol-3-phosphate O-acyltransferase (ACOAAGPATAI17), EC 2.3.1.51
   1-anteisoheptadecanoyl-sn-glycerol 3-phosphate (14-methyl-hexadecanoyl, anteiso-C17) + fa12coa,Anteiso-C17:0 CoA Anteisoheptadecanoyl-CoA -> Coenzyme A + 1,2-dianteisoheptadecanoyl-sn-glycerol 3-phosphate (14-methyl-hexadecanoyl, anteiso-C17)  (cytosol)
   Genes: ERR2221188.contigs.RAST.CDS.2906 or ERR2221188.contigs.RAST.CDS.459
   MetaNetX MNXR28671

64. anteisoheptadecanoyl-phosphatidate cytidylyltransferase (DASYNAI17), EC 2.7.7.41
   CTP + proton + 1,2-dianteisoheptadecanoyl-sn-glycerol 3-phosphate (14-methyl-hexadecanoyl, anteiso-C17) -> CDP-1,2-dianteisoheptadecanoylglycerol (14-methyl-hexadecanoyl, anteiso-C17) + Diphosphate  (cytosol)
   Genes: ERR2221188.contigs.RAST.CDS.1386
   MetaNetX MNXR80502

65. anteisoheptadecanoyl-CDPdiacylglycerolsn-glycerol-3-phosphate 3-phosphatidyltransferase (PGSAAI17), EC 2.7.8.5
   CDP-1,2-dianteisoheptadecanoylglycerol (14-methyl-hexadecanoyl, anteiso-C17) + Glycerol 3-phosphate -> CMP + proton + Phosphatidylglycerophosphate (14-methyl-hexadecanoyl, anteiso-C17)  (cytosol)
   Genes: ERR2221188.contigs.RAST.CDS.830
   MetaNetX MNXR28717

66. anteisoheptadecanoyl-Phosphatidylglycerophosphate phosphohydrolase (PGPPAI17), EC 3.1.3.27
   Water + Phosphatidylglycerophosphate (14-methyl-hexadecanoyl, anteiso-C17) -> Phosphatidylglycerol (14-methyl-hexadecanoyl, anteiso-C17) + hydrogenphosphate  (cytosol)
   Genes: ERR2221188.contigs.RAST.CDS.650
   MetaNetX MNXR28723

67. anteisoheptadecanoyl-CDPdiacylglycerol-serine O-phosphatidyltransferase (PSSAAI17), EC 2.7.8.8
   CDP-1,2-dianteisoheptadecanoylglycerol (14-methyl-hexadecanoyl, anteiso-C17) + L-serine -> CMP + proton + Phosphatidylserine (14-methyl-hexadecanoyl, anteiso-C17)  (cytosol)
   MetaNetX MNXR28684

68. anteisoheptadecanoyl-phosphatidylserine decarboxylase (PSDAI17), EC 4.1.1.65
   proton + Phosphatidylserine (14-methyl-hexadecanoyl, anteiso-C17) -> Carbon dioxide + Phosphatidylethanolamine (14-methyl-hexadecanoyl, anteiso-C17)  (cytosol)
   MetaNetX MNXR28690

69. anteisoheptadecanoyl-glycerol-3-phosphate O-acyltransferase (G3PATAI17), EC 2.3.1.15
   fa12coa,Anteiso-C17:0 CoA Anteisoheptadecanoyl-CoA + Glycerol 3-phosphate -> 1-anteisoheptadecanoyl-sn-glycerol 3-phosphate (14-methyl-hexadecanoyl, anteiso-C17) + Coenzyme A  (cytosol)
   Genes: ERR2221188.contigs.RAST.CDS.1506 and ERR2221188.contigs.RAST.CDS.1553
   MetaNetX MNXR28663